Organism: Spirodela polyrhiza
Source: MapMan bin assignment (PLAZA 5.0)

Transferase transferring one-carbon group (16):
Spipo22G0008000 Spipo22G0009600 Spipo27G0011200 Spipo0G0096900 Spipo24G0007300 Spipo21G0023000 Spipo22G0009300 Spipo0G0021300 Spipo22G0009700 Spipo4G0025700 Spipo22G0019300 Spipo1G0077800 Spipo1G0077900 Spipo22G0026600 Spipo22G0009200 Spipo0G0069100

Transferase transferring aldehyde or ketonic group (1):
Spipo11G0033400

Acyltransferase (34):
Spipo0G0156700, Spipo10G0040800, Spipo11G0001800, Spipo14G0002100, Spipo15G0004500, Spipo18G0030100, Spipo19G0022200, Spipo1G0023400, Spipo1G0023600, Spipo1G0023700, Spipo1G0023900, Spipo1G0024100, Spipo22G0002600, Spipo22G0006200, Spipo23G0005300, Spipo24G0001500, Spipo24G0022600, Spipo26G0008600, Spipo27G0012700, Spipo2G0112600, Spipo30G0014700, Spipo31G0001900, Spipo31G0002000, Spipo31G0003600, Spipo3G0022900,
Spipo3G0090500, Spipo5G0026500, Spipo6G0050300, Spipo6G0051400, Spipo6G0051900, Spipo7G0064600, Spipo7G0064900, Spipo7G0065900, Spipo9G0025600

Glycosyltransferase (74):
Spipo8G0020100, Spipo2G0077800, Spipo2G0055100, Spipo7G0014000, Spipo26G0008200, Spipo2G0010400, Spipo23G0009700, Spipo12G0003100, Spipo10G0050200, Spipo1G0039100, Spipo2G0123600, Spipo1G0014900, Spipo0G0160800, Spipo2G0077900, Spipo23G0009500, Spipo15G0037800, Spipo25G0015900, Spipo0G0119500, Spipo20G0000500, Spipo20G0002500, Spipo2G0122900, Spipo10G0030100, Spipo2G0043800, Spipo0G0005500, Spipo15G0039800,
Spipo0G0140800, Spipo16G0043900, Spipo0G0008700, Spipo2G0010200, Spipo2G0123100, Spipo1G0028100, Spipo0G0089600, Spipo2G0039500, Spipo23G0010000, Spipo21G0007100, Spipo12G0011600, Spipo5G0008500, Spipo5G0014300, Spipo12G0057900, Spipo2G0043900, Spipo19G0005300, Spipo21G0006700, Spipo16G0044000, Spipo0G0187000, Spipo2G0039700, Spipo5G0075700, Spipo2G0043700, Spipo11G0011100, Spipo2G0124000, Spipo17G0040800,
Spipo11G0042100, Spipo16G0044100, Spipo8G0052400, Spipo2G0044000, Spipo28G0015900, Spipo2G0010600, Spipo5G0067400, Spipo2G0123800, Spipo12G0058100, Spipo26G0008000, Spipo28G0020400, Spipo5G0065600, Spipo11G0049600, Spipo25G0016100, Spipo2G0039000, Spipo0G0023400, Spipo12G0051800, Spipo14G0034200, Spipo14G0034300, Spipo20G0003500, Spipo25G0000200, Spipo18G0019100, Spipo2G0123700, Spipo20G0003000

Transferase transferring alkyl or aryl group, other than methyl group (8):
Spipo2G0012500, Spipo4G0029200, Spipo21G0027300, Spipo29G0008700, Spipo2G0036300, Spipo25G0002000, Spipo1G0020800, Spipo0G0008600

Transferase transferring nitrogenous group (1):
Spipo0G0184200

Transferase transferring phosphorus-containing group (221):
Spipo0G0007500 Spipo0G0015900 Spipo0G0026200 Spipo0G0026400 Spipo0G0026700 Spipo0G0026800 Spipo0G0027000 Spipo0G0027100 Spipo0G0027300 Spipo0G0027700 Spipo0G0027800 Spipo0G0028400 Spipo0G0028600 Spipo0G0028700 Spipo0G0028900 Spipo0G0029200 Spipo0G0075600 Spipo0G0079500 Spipo0G0086600 Spipo0G0086900 Spipo0G0095100 Spipo0G0099300 Spipo0G0100300 Spipo0G0101700 Spipo0G0102600
Spipo0G0108200 Spipo0G0108300 Spipo0G0124200 Spipo0G0142700 Spipo0G0143300 Spipo0G0150800 Spipo0G0165000 Spipo0G0168400 Spipo0G0177200 Spipo0G0177400 Spipo0G0187600 Spipo10G0021300 Spipo10G0053100 Spipo11G0031300 Spipo11G0048400 Spipo12G0036900 Spipo13G0000700 Spipo13G0017900 Spipo13G0032900 Spipo13G0049200 Spipo14G0008000 Spipo14G0008500 Spipo14G0008600 Spipo14G0045100 Spipo14G0045200
Spipo14G0045400 Spipo14G0045800 Spipo14G0045900 Spipo14G0053100 Spipo14G0053400 Spipo14G0053600 Spipo14G0053700 Spipo14G0055400 Spipo14G0055600 Spipo14G0055700 Spipo14G0055800 Spipo14G0055900 Spipo14G0056100 Spipo15G0029200 Spipo15G0032600 Spipo16G0047600 Spipo18G0001200 Spipo18G0001500 Spipo18G0001600 Spipo18G0001700 Spipo18G0001800 Spipo18G0001900 Spipo18G0002100 Spipo18G0002700 Spipo18G0002800
Spipo18G0003700 Spipo18G0003800 Spipo18G0004000 Spipo18G0004200 Spipo18G0004300 Spipo18G0004400 Spipo18G0004600 Spipo18G0004700 Spipo18G0004800 Spipo18G0005100 Spipo18G0005400 Spipo18G0005600 Spipo18G0005800 Spipo18G0008500 Spipo18G0008600 Spipo18G0008900 Spipo18G0013000 Spipo18G0013200 Spipo18G0013800 Spipo19G0002600 Spipo19G0002700 Spipo19G0002800 Spipo19G0002900 Spipo19G0004300 Spipo19G0004500
Spipo19G0006800 Spipo19G0034400 Spipo1G0010400 Spipo1G0022400 Spipo1G0038600 Spipo1G0059300 Spipo1G0078400 Spipo1G0122800 Spipo1G0123600 Spipo1G0123800 Spipo1G0124200 Spipo20G0009900 Spipo20G0013000 Spipo20G0018000 Spipo20G0018300 Spipo20G0030600 Spipo20G0030800 Spipo20G0031100 Spipo20G0031600 Spipo20G0031900 Spipo20G0032100 Spipo20G0032200 Spipo21G0008000 Spipo21G0037300 Spipo22G0001800
Spipo23G0018200 Spipo23G0018400 Spipo23G0018800 Spipo23G0019300 Spipo23G0031600 Spipo24G0003000 Spipo24G0024800 Spipo24G0027600 Spipo24G0029400 Spipo24G0031100 Spipo25G0010500 Spipo25G0014500 Spipo27G0014400 Spipo2G0005500 Spipo2G0005600 Spipo2G0006100 Spipo2G0006200 Spipo2G0006300 Spipo2G0006400 Spipo2G0006500 Spipo2G0006800 Spipo2G0006900 Spipo2G0007300 Spipo2G0007400 Spipo2G0007800
Spipo2G0007900 Spipo2G0008400 Spipo2G0008900 Spipo2G0009100 Spipo2G0009200 Spipo2G0009300 Spipo2G0009500 Spipo2G0013400 Spipo2G0016500 Spipo2G0018000 Spipo2G0019500 Spipo2G0020500 Spipo2G0039600 Spipo2G0049300 Spipo2G0066000 Spipo2G0117000 Spipo30G0000200 Spipo30G0004000 Spipo30G0008900 Spipo30G0009100 Spipo30G0010200 Spipo30G0011200 Spipo30G0011500 Spipo30G0012000 Spipo30G0012100
Spipo31G0003900 Spipo31G0004000 Spipo31G0009200 Spipo32G0007900 Spipo3G0020100 Spipo3G0032000 Spipo4G0041200 Spipo4G0062600 Spipo4G0089800 Spipo4G0109500 Spipo5G0012900 Spipo5G0013100 Spipo5G0024700 Spipo5G0041700 Spipo5G0042300 Spipo5G0043000 Spipo5G0043100 Spipo5G0051900 Spipo5G0052900 Spipo5G0060000 Spipo6G0007900 Spipo6G0057300 Spipo6G0057800 Spipo6G0063400 Spipo7G0005000
Spipo7G0006500 Spipo7G0006600 Spipo7G0006800 Spipo7G0007500 Spipo7G0007600 Spipo7G0007900 Spipo7G0009900 Spipo7G0039700 Spipo7G0045300 Spipo7G0048700 Spipo7G0052800 Spipo8G0008700 Spipo8G0012900 Spipo8G0013300 Spipo8G0033000 Spipo8G0036900 Spipo8G0038600 Spipo8G0050800 Spipo9G0028000 Spipo9G0032800 Spipo9G0046500

Transferase transferring sulfur-containing group (1):
Spipo32G0005700

MapMan bin: Enzyme classification > EC_2 transferases
Identifier: 50.2
Parent bin: Enzyme classification
Child terms with annotated genes: Enzyme classification > EC_2 transferases > EC_2.1 transferase transferring one-carbon group (16); Enzyme classification > EC_2 transferases > EC_2.2 transferase transferring aldehyde or ketonic group (1); Enzyme classification > EC_2 transferases > EC_2.3 acyltransferase (34); Enzyme classification > EC_2 transferases > EC_2.4 glycosyltransferase (74); Enzyme classification > EC_2 transferases > EC_2.5 transferase transferring alkyl or aryl group, other than methyl group (8); Enzyme classification > EC_2 transferases > EC_2.6 transferase transferring nitrogenous group (1); Enzyme classification > EC_2 transferases > EC_2.7 transferase transferring phosphorus-containing group (221); Enzyme classification > EC_2 transferases > EC_2.8 transferase transferring sulfur-containing group (1)
